Organism: Heliornis fulica. Proteins placed by automatic annotation (unreviewed entries).

Member: 4-hydroxybenzoate polyprenyltransferase (EC 2.5.1.39). Genes: Ubiad1 (HELFUL_R12293, A0A7L2ADV9)
  all-trans-decaprenyl diphosphate + 4-hydroxybenzoate = 4-hydroxy-3-(all-trans-decaprenyl)benzoate + diphosphate [RHEA:44564]
  menadiol + (2E,6E,10E)-geranylgeranyl diphosphate = menaquinol-4 + diphosphate [RHEA:74083]
Other members. Genes: Coq9 (HELFUL_R00850, A0A7L2ABB8), Coq8a (HELFUL_R13498, A0A7L2AV45)

Pathway: ubiquinone biosynthesis (cofactor biosynthesis) in Heliornis fulica.
